# Nucleotide metabolism > pyrimidines > de novo biosynthesis > aspartate transcarbamoylase

Organism: Punica granatum
Source: MapMan bin assignment (PLAZA 5.0)

Genes assigned to this bin (3):
- PGR093G0005
- PGR031G2540
- PGR083G0908

Identifier: 6.2.1.2
Parent bin: Nucleotide metabolism > pyrimidines > de novo biosynthesis
